Pathway: Glycolysis / Gluconeogenesis - Pantoea rwandensis
KEGG pathway kln00010
Organism: Pantoea rwandensis (Prokaryotes > Bacteria > Enterobacteria > Pantoea)
Genes are placed on KEGG's reference pathway by orthology. The organism may not use every step.
Class: Metabolism > Carbohydrate metabolism

Glycolysis is the process of converting glucose into pyruvate and generating small amounts of ATP (energy) and NADH (reducing power). It is a central pathway that produces important precursor metabolites: six-carbon compounds of glucose-6P and fructose-6P and three-carbon compounds of glycerone-P, glyceraldehyde-3P, glycerate-3P, phosphoenolpyruvate, and pyruvate. Acetyl-CoA, another important precursor metabolite, is produced by oxidative decarboxylation of pyruvate. When the enzyme genes of this pathway are examined in completely sequenced genomes, the reaction steps of three-carbon compounds from glycerone-P to pyruvate form a conserved core module, which is found in almost all organisms and which sometimes contains operon structures in bacterial genomes. Gluconeogenesis is a synthesis pathway of glucose from noncarbohydrate precursors. It is essentially a reversal of glycolysis with minor variations of alternative paths.

Glycolysis (Embden-Meyerhof pathway), glucose => pyruvate (module M00001, complete in this genome)
(1) alpha-D-Glucose => alpha-D-Glucose 6-phosphate. ATP + alpha-D-Glucose <=> ADP + alpha-D-Glucose 6-phosphate (R01786, EC 2.7.1.2). Catalysed by glucokinase: glk (LH22_08520).
(2) alpha-D-Glucose 6-phosphate <=> D-Fructose 6-phosphate (R13199, EC 5.3.1.9). Catalysed by glucose-6-phosphate isomerase: pgi (LH22_01000).
(3) D-Fructose 6-phosphate => D-Fructose 1,6-bisphosphate. ATP + D-Fructose 6-phosphate <=> ADP + D-Fructose 1,6-bisphosphate (R00756, EC 2.7.1.11). Catalysed by 6-phosphofructokinase 1: LH22_02910, LH22_13330.
(4) D-Fructose 1,6-bisphosphate <=> Glycerone phosphate + D-Glyceraldehyde 3-phosphate (R01068, EC 4.1.2.13). Catalysed by fructose-bisphosphate aldolase, class II: LH22_05455, LH22_05460, LH22_06360, LH22_10430, LH22_13315; fructose-bisphosphate aldolase, class I: LH22_09430.
(5) Glycerone phosphate <=> D-Glyceraldehyde 3-phosphate. D-Glyceraldehyde 3-phosphate <=> Glycerone phosphate (R01015, EC 5.3.1.1). Catalysed by triosephosphate isomerase (TIM): LH22_02925.
(6) D-Glyceraldehyde 3-phosphate <=> 3-Phospho-D-glyceroyl phosphate. D-Glyceraldehyde 3-phosphate + Orthophosphate + NAD+ <=> 3-Phospho-D-glyceroyl phosphate + NADH + H+ (R01061, EC 1.2.1.12). Catalysed by glyceraldehyde 3-phosphate dehydrogenase (phosphorylating): LH22_10880, LH22_11610.
(7) 3-Phospho-D-glyceroyl phosphate <=> 3-Phospho-D-glycerate. ATP + 3-Phospho-D-glycerate <=> ADP + 3-Phospho-D-glyceroyl phosphate (R01512, EC 2.7.2.3). Catalysed by phosphoglycerate kinase: LH22_06355.
(8) 3-Phospho-D-glycerate <=> 2-Phospho-D-glycerate. 2-Phospho-D-glycerate <=> 3-Phospho-D-glycerate (R01518, EC 5.4.2.11). Catalysed by 2,3-bisphosphoglycerate-dependent phosphoglycerate mutase: gpmA (LH22_16465); 2,3-bisphosphoglycerate-dependent phosphoglycerate mutase: LH22_19185.
(9) 2-Phospho-D-glycerate <=> Phosphoenolpyruvate. 2-Phospho-D-glycerate <=> Phosphoenolpyruvate + H2O (R00658, EC 4.2.1.11). Catalysed by enolase 1/2/3: eno (LH22_06935).
(10) Phosphoenolpyruvate => Pyruvate. ATP + Pyruvate <=> ADP + Phosphoenolpyruvate (R00200, EC 2.7.1.40). Catalysed by pyruvate kinase: LH22_11215, LH22_13855.

Gluconeogenesis, oxaloacetate => fructose-6P (module M00003, complete in this genome)
(1) Oxaloacetate => Phosphoenolpyruvate. ATP + Oxaloacetate <=> ADP + Phosphoenolpyruvate + CO2 (R00341, EC 4.1.1.49). Catalysed by phosphoenolpyruvate carboxykinase (ATP): LH22_03815.
(2) Phosphoenolpyruvate <=> 2-Phospho-D-glycerate. Reaction R00658 (eno), as in step 9 of module M00001.
(3) 2-Phospho-D-glycerate <=> 3-Phospho-D-glycerate. Reaction R01518 (gpmA, LH22_19185), as in step 8 of module M00001.
(4) 3-Phospho-D-glycerate <=> 3-Phospho-D-glyceroyl phosphate. Reaction R01512 (LH22_06355), as in step 7 of module M00001.
(5) 3-Phospho-D-glyceroyl phosphate <=> D-Glyceraldehyde 3-phosphate. Reaction R01061 (LH22_10880, LH22_11610), as in step 6 of module M00001.
(6) D-Glyceraldehyde 3-phosphate <=> Glycerone phosphate. Reaction R01015 (LH22_02925), as in step 5 of module M00001.
(7) Glycerone phosphate + D-Glyceraldehyde 3-phosphate <=> D-Fructose 1,6-bisphosphate. Reaction R01068 (LH22_05455, LH22_05460, LH22_06360, LH22_10430, LH22_13315, LH22_09430), as in step 4 of module M00001.
(8) D-Fructose 1,6-bisphosphate => D-Fructose 6-phosphate. D-Fructose 1,6-bisphosphate + H2O <=> D-Fructose 6-phosphate + Orthophosphate (R00762, EC 3.1.3.11). Catalysed by fructose-1,6-bisphosphatase II: LH22_02945; fructose-1,6-bisphosphatase I: LH22_04775.

Pyruvate oxidation, pyruvate => acetyl-CoA (module M00307, complete in this genome)
(1) Pyruvate + Thiamin diphosphate => 2-(alpha-Hydroxyethyl)thiamine diphosphate. Pyruvate + Thiamin diphosphate <=> 2-(alpha-Hydroxyethyl)thiamine diphosphate + CO2 (R00014, EC 1.2.4.1). Catalysed by pyruvate dehydrogenase E1 component: aceE (LH22_18765).
(2) 2-(alpha-Hydroxyethyl)thiamine diphosphate + Enzyme N6-(lipoyl)lysine <=> [Dihydrolipoyllysine-residue acetyltransferase] S-acetyldihydrolipoyllysine + Thiamin diphosphate (R03270, EC 1.2.4.1). Catalysed by pyruvate dehydrogenase E1 component: aceE.
(3) [Dihydrolipoyllysine-residue acetyltransferase] S-acetyldihydrolipoyllysine <=> Acetyl-CoA + Enzyme N6-(dihydrolipoyl)lysine. Acetyl-CoA + Enzyme N6-(dihydrolipoyl)lysine <=> CoA + [Dihydrolipoyllysine-residue acetyltransferase] S-acetyldihydrolipoyllysine (R02569, EC 2.3.1.12). Catalysed by pyruvate dehydrogenase E2 component (dihydrolipoyllysine-residue acetyltransferase): aceF (LH22_18760).
Alternative to steps 1-3: Pyruvate => Acetyl-CoA. Pyruvate + CoA + NAD+ <=> Acetyl-CoA + CO2 + NADH + H+ (R00209, EC 1.2.1.104). Catalysed by pyruvate dehydrogenase E1 component: aceE; dihydrolipoyl dehydrogenase: LH22_18755; pyruvate dehydrogenase E2 component (dihydrolipoyllysine-residue acetyltransferase): aceF. Alternatively: 2 Reduced ferredoxin + Acetyl-CoA + CO2 + 2 H+ <=> 2 Oxidized ferredoxin + Pyruvate + CoA (R01196, EC 1.2.7.1). Catalysed by pyruvate-ferredoxin/flavodoxin oxidoreductase: LH22_12305. Alternatively: Pyruvate + CoA + Oxidized flavodoxin <=> Acetyl-CoA + CO2 + Reduced flavodoxin (R10866, EC 1.2.8.1). Catalysed by pyruvate-ferredoxin/flavodoxin oxidoreductase: LH22_12305.
(4) Enzyme N6-(dihydrolipoyl)lysine <=> Enzyme N6-(lipoyl)lysine. Enzyme N6-(dihydrolipoyl)lysine + NAD+ <=> Enzyme N6-(lipoyl)lysine + NADH + H+ (R07618, EC 1.8.1.4). Catalysed by dihydrolipoyl dehydrogenase: LH22_18755.

Further reactions
alpha-D-Glucose <=> beta-D-Glucose (R01602, EC 5.1.3.3). Catalysed by aldose 1-epimerase: galM (LH22_16460).
beta-D-Glucose => beta-D-Glucose 6-phosphate. ATP + beta-D-Glucose <=> ADP + beta-D-Glucose 6-phosphate (R01600, EC 2.7.1.2). Catalysed by glucokinase: glk.
alpha-D-Glucose 6-phosphate <=> beta-D-Glucose 6-phosphate (R02739, EC 5.1.3.15, 5.3.1.9). Catalysed by glucose-6-phosphate 1-epimerase: LH22_11605; glucose-6-phosphate isomerase: pgi.
alpha-D-Glucose 6-phosphate <=> beta-D-Fructose 6-phosphate (R02740, EC 5.3.1.9). Catalysed by glucose-6-phosphate isomerase: pgi.
Pyruvate <=> Phosphoenolpyruvate. ATP + Pyruvate + H2O <=> AMP + Phosphoenolpyruvate + Orthophosphate (R00199, EC 2.7.9.2). Catalysed by pyruvate, water dikinase: LH22_13915.
Acetate => Acetyl-CoA. ATP + Acetate + CoA <=> AMP + Diphosphate + Acetyl-CoA (R00235, EC 6.2.1.1). Catalysed by acetyl-CoA synthetase: LH22_00525.
Acetaldehyde <=> Acetate. Acetaldehyde + NAD+ + H2O <=> Acetate + NADH + H+ (R00710, EC 1.2.1.3). Catalysed by aldehyde dehydrogenase (NAD+): LH22_10250.
Acetaldehyde <=> Acetate. Acetaldehyde + NADP+ + H2O <=> Acetate + NADPH + H+ (R00711, EC 1.2.1.-). Catalysed by aldehyde dehydrogenase: LH22_14430, LH22_17615.
Ethanol <=> Acetaldehyde. Ethanol + NADP+ <=> Acetaldehyde + NADPH + H+ (R00746, EC 1.1.1.2). Catalysed by alcohol dehydrogenase (NADP+): LH22_00645.
Ethanol <=> Acetaldehyde. Ethanol + NAD+ <=> Acetaldehyde + NADH + H+ (R00754, EC 1.1.1.1). Catalysed by S-(hydroxymethyl)glutathione dehydrogenase / alcohol dehydrogenase: LH22_09310; acetaldehyde dehydrogenase / alcohol dehydrogenase: LH22_11720; alcohol dehydrogenase, propanol-preferring: LH22_17610.
D-Glucose 1-phosphate => alpha-D-Glucose. D-Glucose 1-phosphate + H2O <=> alpha-D-Glucose + Orthophosphate (R00947, EC 3.1.3.10). Catalysed by glucose-1-phosphatase: LH22_15280; glucose-1-phosphatase: LH22_02575.
D-Glucose 1-phosphate <=> alpha-D-Glucose 6-phosphate (R00959, EC 5.4.2.2). Catalysed by phosphoglucomutase: LH22_16695.
D-Glucose => alpha-D-Glucose 6-phosphate. Protein N(pi)-phospho-L-histidine + D-Glucose <=> Protein histidine + alpha-D-Glucose 6-phosphate (R02738, EC 2.7.1.199). Catalysed by sugar PTS system EIIA component: LH22_08370; glucose PTS system EIICB or EIICBA component: LH22_14730; maltose/glucose PTS system EIICB component: LH22_11990, LH22_13510.
Salicin => Salicin 6-phosphate. Protein N(pi)-phospho-L-histidine + Salicin <=> Protein histidine + Salicin 6-phosphate (R04394, EC 2.7.1.-). Catalysed by sugar PTS system EIIA component: LH22_08370.
Salicin 6-phosphate => beta-D-Glucose 6-phosphate. Salicin 6-phosphate + H2O <=> Salicyl alcohol + beta-D-Glucose 6-phosphate (R05134, EC 3.2.1.86). Catalysed by 6-phospho-beta-glucosidase: LH22_05755, LH22_10915; 6-phospho-beta-glucosidase: LH22_10910.
Arbutin => Arbutin 6-phosphate. Protein N(pi)-phospho-L-histidine + Arbutin <=> Protein histidine + Arbutin 6-phosphate (R05132, EC 2.7.1.-). Catalysed by sugar PTS system EIIA component: LH22_08370.
Arbutin 6-phosphate => beta-D-Glucose 6-phosphate. Arbutin 6-phosphate + H2O <=> Hydroquinone + beta-D-Glucose 6-phosphate (R05133, EC 3.2.1.86). Catalysed by 6-phospho-beta-glucosidase: LH22_05755, LH22_10915; 6-phospho-beta-glucosidase: LH22_10910.
Ethanol => Acetaldehyde. Ethanol + Ubiquinone <=> Acetaldehyde + Ubiquinol (R09479, EC 1.1.5.5). Catalysed by alcohol dehydrogenase (quinone), cytochrome c subunit: LH22_00455.

Other genes on the map
LH22_15945: alcohol dehydrogenase [K06150; EC 1.1.99.3]

Compounds on the reference map, across all species
Pyruvate; Acetyl-CoA; D-Glucose; Acetate; Oxaloacetate; Thiamin diphosphate; Phosphoenolpyruvate; Acetaldehyde; D-Fructose 6-phosphate; D-Glucose 1-phosphate; Glycerone phosphate; D-Glyceraldehyde 3-phosphate; (S)-Lactate; 3-Phospho-D-glycerate; beta-D-Glucose; 3-Phospho-D-glyceroyl phosphate; alpha-D-Glucose; D-Fructose 1,6-bisphosphate; Ethanol; 2-Phospho-D-glycerate; alpha-D-Glucose 6-phosphate; 2,3-Bisphospho-D-glycerate; beta-D-Glucose 6-phosphate; Salicin; 2-(alpha-Hydroxyethyl)thiamine diphosphate; Arbutin; Arbutin 6-phosphate; Salicin 6-phosphate; Enzyme N6-(lipoyl)lysine; Enzyme N6-(dihydrolipoyl)lysine; [Dihydrolipoyllysine-residue acetyltransferase] S-acetyldihydrolipoyllysine

Modules complete in this genome
Glycolysis, core module involving three-carbon compounds (M00002)
Gluconeogenesis, oxaloacetate => fructose-6P (M00003)
Glycolysis (Embden-Meyerhof pathway), glucose => pyruvate (M00001)
Pyruvate oxidation, pyruvate => acetyl-CoA (M00307)

Related pathways
Citrate cycle (TCA cycle); Pentose phosphate pathway; Starch and sucrose metabolism; Pyruvate metabolism; Propanoate metabolism; Carbon fixation by Calvin cycle
